Pathway: Efferocytosis - Acropora millepora
KEGG pathway amil04148
Organism: Acropora millepora (Eukaryotes > Animals > other Eumetazoa > Cnidarians)
Derived from the reference map by orthology, which does not show that the pathway is active here.
Class: Cellular Processes > Transport and catabolism

Interactions and regulation (reference wiring, genes placed by orthology):
114957900 [CASP3]/114960829 [CASP3]/122957575 [CASP3] inhibits 114950759 [DRS2]/114963034 [ATP11].
114950759 [DRS2]/114963034 [ATP11] changes state to Phosphatidylserine.
Sphingosine 1-phosphate binds 114962071 [S1PR1].
114958182 [ANO4] changes state to Phosphatidylserine.
Phosphatidylserine binds 114949366 [MFGE8] group (114949366 [MFGE8], 114949367 [MFGE8], 114952050 [MFGE8], 114952650 [MFGE8], 114952916 [MFGE8], 114957623 [MFGE8], 114960023 [MFGE8], 114960768 [MFGE8], 114960842 [MFGE8], 114962852 [MFGE8], 114962854 [MFGE8], 114962865 [MFGE8], 114962866 [MFGE8], 114972192 [MFGE8], 114972793 [MFGE8], 114974607 [MFGE8], 114974609 [MFGE8], 114974610 [MFGE8]) and 114962227 [STAB2].
114962227 [STAB2] binds 114966724 [GULP1].
114966724 [GULP1] activates 114956664 [RAC1]/114966159 [RAC1].
114956664 [RAC1]/114966159 [RAC1] activates 114956043 [ABCA1].
114975996 [MEGF10_11] binds 114966724 [GULP1].
114958686 [MAP2K1] phosphorylates 114955994 [ERK].
114955994 [ERK] indirectly induces expression of 114960173 [ATP2A].
114960173 [ATP2A] indirectly inhibits 114952656 [CAMK2] group (114952656 [CAMK2], 114952658 [CAMK2], 114956814 [CAMK2], 114957818 [CAMK2], 114958435 [CAMK2], 114959906 [CAMK2]).
114952656 [CAMK2] group phosphorylates 114965938 [P38].
114965938 [P38] phosphorylates 114969353 [MAPKAPK2].
114969353 [MAPKAPK2] changes state to 114958630 [ALOX5] group (114958630 [ALOX5], 114959396 [ALOX5], 114968909 [ALOX5], 114970008 [ALOX5], 114971001 [ALOX5], 122964994 [ALOX5]) (phosphorylation).
114955073 [CRK] activates 114962918 [DOCK1] by binding.
114962918 [DOCK1] activates 114956664 [RAC1]/114966159 [RAC1].
114960824 [ELMO1] binds 114962918 [DOCK1].
114968323 [RAB5B] binds 114977340 [VPS3] group (114977340 [VPS3], 114950730 [VPS8], 114970840 [VPS11], 114975075 [VPS11], 114959762 [VPS16], 114947982 [VPS18], 114959805 [VPS33A]).
114951619 [DUSP2S] inhibits 114955994 [ERK].
NAD+ activates 114976584 [SIRT1].
114976584 [SIRT1] activates 114952981 [PBX1].
114970840 [VPS11] group (114970840 [VPS11], 114975075 [VPS11], 114959762 [VPS16], 114947982 [VPS18], 114959805 [VPS33A], 114966859 [VPS39], 114971316 [VPS41]) binds 114976501 [RAB7A].

Genes:
114961480: cytochrome b-c1 complex subunit Rieske, mitochondrial-like [K00411; EC 7.1.1.8]
114958630: arachidonate 5-lipoxygenase-like [K00461; EC 1.13.11.34]
114959396: arachidonate 5-lipoxygenase-like isoform X1 [K00461; EC 1.13.11.34]
114968909: allene oxide synthase-lipoxygenase protein-like isoform X1 [K00461; EC 1.13.11.34]
114970008: polyunsaturated fatty acid 5-lipoxygenase-like isoform X2 [K00461; EC 1.13.11.34]
114971001: polyunsaturated fatty acid 5-lipoxygenase-like [K00461; EC 1.13.11.34]
122964994: polyunsaturated fatty acid 5-lipoxygenase-like [K00461; EC 1.13.11.34]
114957366: lipase member K-like [K01052; EC 3.1.1.13]
114957367: lysosomal acid lipase\/cholesteryl ester hydrolase-like [K01052; EC 3.1.1.13]
114961783: lipase member K-like isoform X1 [K01052; EC 3.1.1.13]
114962968: lipase member K-like [K01052; EC 3.1.1.13]
114962969: lipase member K-like [K01052; EC 3.1.1.13]
114966307: lysosomal acid lipase\/cholesteryl ester hydrolase-like [K01052; EC 3.1.1.13]
114966350: lysosomal acid lipase\/cholesteryl ester hydrolase-like isoform X1 [K01052; EC 3.1.1.13]
114976564: lysosomal acid lipase\/cholesteryl ester hydrolase-like [K01052; EC 3.1.1.13]
122957060: lipase member K-like [K01052; EC 3.1.1.13]
122957445: LOW QUALITY PROTEIN: lipase member K-like [K01052; EC 3.1.1.13]
122957654: gastric triacylglycerol lipase-like [K01052; EC 3.1.1.13]
114956587: arginase-1-like isoform X1 [K01476; EC 3.5.3.1]
114953287: ornithine decarboxylase-like [K01581; EC 4.1.1.17]
114957900: caspase-3-like isoform X1 [K02187; EC 3.4.22.56]
114960829: caspase-3-like isoform X1 [K02187; EC 3.4.22.56]
122957575: caspase-3-like isoform X1 [K02187; EC 3.4.22.56]
114962071: sphingosine 1-phosphate receptor 1-like [K04288]
114958686: dual specificity mitogen-activated protein kinase kinase 1-like [K04368; EC 2.7.12.2]
114955994: mitogen-activated protein kinase 1-like [K04371; EC 2.7.11.24]
114956664: ras-related C3 botulinum toxin substrate 1-like [K04392]
114966159: ras-related C3 botulinum toxin substrate 1-like [K04392]
114955073: C-crk adapter molecule crk [K04438]
114965938: mitogen-activated protein kinase 14-like [K04441; EC 2.7.11.24]
114969353: MAP kinase-activated protein kinase 2-like [K04443; EC 2.7.11.1]
114951619: dual specificity protein phosphatase 7-like [K04459; EC 3.1.3.16, 3.1.3.48]
114952656: calcium/calmodulin-dependent protein kinase type II delta chain-like isoform X1 [K04515; EC 2.7.11.17]
114952658: calcium/calmodulin-dependent protein kinase type II alpha chain-like [K04515; EC 2.7.11.17]
114956814: calcium/calmodulin-dependent protein kinase type II alpha chain-like isoform X1 [K04515; EC 2.7.11.17]
114957818: calcium/calmodulin-dependent protein kinase type II subunit alpha-like [K04515; EC 2.7.11.17]
114958435: calcium/calmodulin-dependent protein kinase type II subunit delta-like [K04515; EC 2.7.11.17]
114959906: calcium/calmodulin-dependent protein kinase type II delta chain-like isoform X1 [K04515; EC 2.7.11.17]
114958221: sphingosine kinase 2-like [K04718; EC 2.7.1.91]
114956043: ATP-binding cassette, subfamily A (ABC1), member 1 [K05641]
114957984: focal adhesion kinase 1-like isoform X1 [K05725; EC 2.7.10.2]
114960173: calcium-transporting ATPase sarcoplasmic\/endoplasmic reticulum type-like [K05853; EC 7.2.2.10]
114957341: cAMP-responsive element modulator-like [K05870]
114948654: ADAM 17-like protease [K06059; EC 3.4.24.86]
114959083: group XV phospholipase A2-like [K06129; EC 3.1.1.5]
114968590: phospholipase A2 group XV-like [K06129; EC 3.1.1.5]
114968619: phospholipase A2 group XV-like [K06129; EC 3.1.1.5]
122955993: phospholipase A2 group XV-like [K06129; EC 3.1.1.5]
114974977: uncharacterized protein LOC114974977 [K06535]
114949978: disintegrin and metalloproteinase domain-containing protein 10-like [K06704; EC 3.4.24.81]
114958833: disintegrin and metalloproteinase domain-containing protein 10-like [K06704; EC 3.4.24.81]
114961861: disintegrin and metalloproteinase domain-containing protein 10-like [K06704; EC 3.4.24.81]
114973962: uncharacterized protein LOC114973962 [K06834; EC 3.4.24.-]
114975988: tyrosine-protein phosphatase non-receptor type 11-like [K07293; EC 3.1.3.48]
114976350: MFS transporter, SP family, solute carrier family 2 (facilitated glucose transporter), member 1 [K07299]
114963460: ras-related protein Rab-14 [K07881]
114968323: Ras-related protein Rab-5B [K07888]
114976501: ras-related protein rab7 [K07897; EC 3.6.5.2]
114952877: calreticulin-like [K08057]
114967839: hypoxia-inducible factor 1-alpha-like [K08268]
114967185: retinoic acid receptor RXR-alpha-like [K08524]
114969161: retinoic acid receptor RXR-alpha-B isoform X1 [K08524]
114957377: carnitine O-palmitoyltransferase 1, liver isoform-like [K08765; EC 2.3.1.21]
114965031: carnitine O-palmitoyltransferase 1, liver isoform-like [K08765; EC 2.3.1.21]
114958683: aryl hydrocarbon receptor nuclear translocator homolog isoform X1 [K09097]
114952981: pre-B-cell leukemia transcription factor 1-like isoform X1 [K09355]
114976650: LOW QUALITY PROTEIN: cholesterol 25-hydroxylase-like [K10223; EC 1.14.99.38]
114976584: NAD-dependent protein deacetylase sirtuin-1-like [K11411; EC 2.3.1.286]
114960824: engulfment and cell motility protein 1 [K12366]
114962918: dedicator of cytokinesis protein 1 [K13708]
114950759: phospholipid-transporting ATPase IA-like [K14802; EC 7.6.2.1]
114949366: lactadherin-like [K17253]
114949367: discoidin, CUB and LCCL domain-containing protein 2-like isoform X1 [K17253]
114952050: lactadherin-like [K17253]
114952650: EGF-like repeat and discoidin I-like domain-containing protein 3 [K17253]
114952916: retinoschisin-like [K17253]
114957623: venom prothrombin activator oscutarin-C non-catalytic subunit-like [K17253]
114960023: discoidin, CUB and LCCL domain-containing protein 2-like [K17253]
114960768: lactadherin-like [K17253]
114960842: uncharacterized protein LOC114960842 isoform X1 [K17253]
114962852: lactadherin-like isoform X1 [K17253]
114962854: retinoschisin-like [K17253]
114962865: lactadherin-like [K17253]
114962866: retinoschisin-like [K17253]
114972192: EGF-like repeat and discoidin I-like domain-containing protein 3 [K17253]
114972793: uncharacterized protein LOC114972793 isoform X1 [K17253]
114974607: uncharacterized protein LOC114974607 [K17253]
114974609: lactadherin-like [K17253]
114974610: lactadherin-like [K17253]
114962227: stabilin-2 [K19013]
114958182: anoctamin-4-like [K19499]
114977340: vacuolar protein sorting-associated protein 3 [K20177]
114950730: vacuolar protein sorting-associated protein 8 [K20178]
114970840: vacuolar protein sorting-associated protein 11 homolog [K20179]
114975075: vacuolar protein sorting-associated protein 11 homolog [K20179]
114959762: LOW QUALITY PROTEIN: vacuolar protein sorting-associated protein 16 homolog [K20180]
114947982: vacuolar protein sorting-associated protein 18 homolog [K20181]
114959805: vacuolar protein sorting-associated protein 33A-like [K20182]
114966859: vam6/Vps39-like protein [K20183]
114971316: vacuolar protein sorting-associated protein 41 homolog isoform X1 [K20184]
114966724: PTB domain-containing engulfment adapter protein 1 [K23285]
114975996: multiple epidermal growth factor-like domains protein 10/11 [K24068]
114963034: phospholipid-transporting ATPase IF-like isoform X1 [K26934; EC 7.6.2.1]
